Organism: Eragrostis tef

Inferred computationally, by protein orthology, from the curated rice pathway; names of forms and residue numbers follow that pathway's proteins.

Steps, following the curated links (steps without a link are placed after those that make their inputs):

Step 1: aspartate kinase
Equation: L-Asp + ATP -> L-aspartyl-4-phosphate + ADP
Takes place in: cytosol
Enzyme or catalyst: aspartate kinase, aspartate kinase activity (EC 2.7.2.4)
Where:
  L-Asp = L-aspartate(1-)
  L-aspartyl-4-phosphate = 4-phospho-L-aspartic acid
  aspartate kinase = any of Homologues of aspartokinase (LOC_OS03G63330.1), Homologues of bifunctional aspartokinase/homoserine dehydrogenase (LOC_OS08G25390.1), Homologues of aspartokinase 3 (LOC_OS01G70300.1), Homologues of aspartokinase (LOC_OS07G20544.1), Homologues of bifunctional aspartokinase/homoserine dehydrogenase (LOC_OS09G12290.1)
  Homologues of aspartokinase (LOC_OS03G63330.1) = any of Et_4B_038502, Et_4A_034369
  Homologues of bifunctional aspartokinase/homoserine dehydrogenase (LOC_OS08G25390.1) = any of Et_8B_058933, Et_8A_056560
  Homologues of aspartokinase 3 (LOC_OS01G70300.1) = any of Et_3B_030169, Et_3A_025791
  Homologues of aspartokinase (LOC_OS07G20544.1) = any of Et_5B_043674, Et_5A_040984
  Homologues of bifunctional aspartokinase/homoserine dehydrogenase (LOC_OS09G12290.1) = any of Et_2B_022146, Et_2A_015341
Followed by: step 2
Leads on, in another pathway, to: aspartate-semialdehyde dehydrogenase plastidic

Step 2: aspartate-semialdehyde dehydrogenase
Equation: L-aspartyl-4-phosphate + NADPH + H+ -> L-aspartate-semialdehyde + NADP+ + Pi
Takes place in: cytosol
Enzyme or catalyst: aspartate-semialdehyde dehydrogenase, aspartate-semialdehyde dehydrogenase (NADP+) activity (EC 1.2.1.11)
Where:
  L-aspartate-semialdehyde = L-aspartic 4-semialdehyde
  aspartate-semialdehyde dehydrogenase = any of Homologues of semialdehyde dehydrogenase (LOC_OS03G42110.1), Homologues of semialdehyde dehydrogenase (LOC_OS03G55280.1)
  Homologues of semialdehyde dehydrogenase (LOC_OS03G42110.1) = any of Et_4A_033175, Et_4B_037353
  Homologues of semialdehyde dehydrogenase (LOC_OS03G55280.1) = any of Et_4B_038021, Et_4A_033863
Followed by: step 3
Leads on, in another pathway, to: homoserine dehydrogenase

Step 3: dihydrodipicolinate synthase
Equation: L-aspartate-semialdehyde + PYR -> L-2,3-dihydrodipicolinate + 2 H2O
Takes place in: cytosol
Enzyme or catalyst: Homologues of dihydrodipicolinate synthase (LOC_OS04G48540.1), 4-hydroxy-tetrahydrodipicolinate synthase activity (EC 4.3.3.7)
Where:
  PYR = pyruvate
  L-2,3-dihydrodipicolinate = (S)-2,3-dihydrodipicolinic acid
  Homologues of dihydrodipicolinate synthase (LOC_OS04G48540.1) = any of Et_2B_020658, Et_2A_016626, Et_3B_029527, Et_3A_025150
Followed by: step 4
Leads on, in another pathway, to: dihydrodipicolinate reductase plastidic

Step 4: dihydrodipicolinate reductase
Equation: L-2,3-dihydrodipicolinate + NAD(P)H + H+ -> tetrahydrodipicolinate + NAD(P)+
Takes place in: cytosol
Enzyme or catalyst: dihydrodipicolinate reductase, 4-hydroxy-tetrahydrodipicolinate reductase activity (EC 1.17.1.8)
Where:
  NAD(P)H = any of NADH, NADPH
  tetrahydrodipicolinate = (S)-2,3,4,5-tetrahydrodipicolinate(2-)
  NAD(P)+ = any of NAD+, NADP+
  dihydrodipicolinate reductase = any of Et_4B_038911, Homologues of semialdehyde dehydrogenase (LOC_OS03G42110.1), Homologues of dihydrodipicolinate reductase (LOC_OS02G24020.1), Homologues of uncharacterized protein ycf39 (LOC_OS08G44000.1), Homologues of glyceraldehyde-3-phosphate dehydrogenase (LOC_OS02G38920.1), Homologues of glyceraldehyde-3-phosphate dehydrogenase (LOC_OS06G45590.1), Homologues of dihydrodipicolinate reductase (LOC_OS03G14120.1), Homologues of glyceraldehyde-3-phosphate dehydrogenase (LOC_OS02G07490.1), Homologues of dihydrodipicolinate reductase (LOC_OS03G02690.1), Homologues of glyceraldehyde-3-phosphate dehydrogenase (LOC_OS08G03290.1)
  Homologues of dihydrodipicolinate reductase (LOC_OS02G24020.1) = any of Et_1B_010713, Et_1A_005829
  Homologues of uncharacterized protein ycf39 (LOC_OS08G44000.1) = any of Et_8A_057440, Et_8B_060098
  Homologues of glyceraldehyde-3-phosphate dehydrogenase (LOC_OS02G38920.1) = any of Et_1B_013478, Et_1A_008667
  Homologues of glyceraldehyde-3-phosphate dehydrogenase (LOC_OS06G45590.1) = any of Et_2B_020982, Et_2A_016947
  Homologues of dihydrodipicolinate reductase (LOC_OS03G14120.1) = any of Et_4B_038981, Et_4A_034815
  Homologues of glyceraldehyde-3-phosphate dehydrogenase (LOC_OS02G07490.1) = any of Et_1A_009221, Et_1B_014071
  Homologues of dihydrodipicolinate reductase (LOC_OS03G02690.1) = any of Et_4A_034840, Et_4B_038911
  Homologues of glyceraldehyde-3-phosphate dehydrogenase (LOC_OS08G03290.1) = any of Et_8A_058169, Et_8B_060520
Leads on, in another pathway, to: diaminopimelate aminotransferase plastidic

Step 5: diaminopimelate decarboxylase
Equation: meso-diaminopimelate -> CO2 + L-Lys
Takes place in: cytosol
Enzyme or catalyst: Homologues of pyridoxal-dependent decarboxylase protein (LOC_OS02G24354.1), diaminopimelate decarboxylase activity (EC 4.1.1.20)
Where:
  meso-diaminopimelate = meso-2,6-diaminopimelic acid
  L-Lys = L-lysinium(1+)
  Homologues of pyridoxal-dependent decarboxylase protein (LOC_OS02G24354.1) = any of Et_1A_005839, Et_1B_010721

Genes (36): Et_1A_005829, Et_1A_005839, Et_1A_008667, Et_1A_009221, Et_1B_010713, Et_1B_010721, Et_1B_013478, Et_1B_014071, Et_2A_015341, Et_2A_016626, Et_2A_016947, Et_2B_020658, Et_2B_020982, Et_2B_022146, Et_3A_025150, Et_3A_025791, Et_3B_029527, Et_3B_030169, Et_4A_033175, Et_4A_033863, Et_4A_034369, Et_4A_034815, Et_4A_034840, Et_4B_037353, Et_4B_038021, Et_4B_038502, Et_4B_038911, Et_4B_038981, Et_5A_040984, Et_5B_043674, Et_8A_056560, Et_8A_057440, Et_8A_058169, Et_8B_058933, Et_8B_060098, Et_8B_060520

Name of the pathway: Lysine biosynthesis I
Plant Reactome R-ETE-1119273; GO: obsolete L-lysine biosynthetic process via diaminopimelate and N-succinyl-2-amino-6-ketopimelate (GO:0033359)

Parent pathway: Amino acid biosynthesis